Nitrate reduction (assimilation) in Niastella populi

Class: Nitrogen metabolism. Proteins placed by automatic annotation (unreviewed entries).

Other members. Genes: A4R26_26315 (A0A1V9FD28)
